A KEGG organism pathway
Organism: Calliphora vicina (urban bluebottle blowfly) (Eukaryotes > Animals > Insects > Diptera)
Derived from the reference map by orthology, which does not show that the pathway is active here.
Only part of this genome's gene assignments is listed here.

## Interactions and regulation (reference wiring, genes placed by orthology)
* Key: -> activation, -| inhibition, => induced expression, =| repressed expression, --- binding, -+- dissociation, ..> indirect effect, -/- lost interaction, ... state change.
* arm is linked to alpha-Cat (relation type not given)
* Src64B -> Cortactin; Fak
* Cortactin -> shi
* Pi3K21B/Pi3K92E -> Cdc42
* Cdc42 -> WASp
* WASp -> Arp2 group (Arp2, Arp3, Arpc5, Arpc4, Arpc3A, Arpc1, Arpc2)
* Arp2 group -> Act5C group (Act5C, Act57B, Act88F, Act87E, 135958924 [ACTB_G1])
* Crk -> mbc
* mbc -> RhoL group (RhoL, Rac1, Rac2, Mtl)
* Ilk phosphorylates Pax
* Pax -> Act5C group
* Ced-12 -> mbc
* Rho1 -> Act5C group
* Vinc -> Act5C group

## Genes
* Pi3K92E (135963501): phosphatidylinositol-4,5-bisphosphate 3-kinase catalytic subunit alpha/beta/delta [K00922; EC 2.7.1.153]
* shi (135959226): dynamin 1/3 [K01528; EC 3.6.5.5]
* arm (135959003): catenin beta 1 [K02105]
* Pi3K21B (135952324): phosphoinositide-3-kinase regulatory subunit alpha/beta/delta [K02649]
* RhoL (135948804): Ras-related C3 botulinum toxin substrate 1 [K04392]
* Rac1 (135953219): Ras-related C3 botulinum toxin substrate 1 [K04392]
* Rac2 (135954488): Ras-related C3 botulinum toxin substrate 1 [K04392]
* Mtl (135963853): Ras-related C3 botulinum toxin substrate 1 [K04392]
* Cdc42 (135956586): cell division control protein 42 [K04393]
* Crk (135962818): C-crk adapter molecule crk [K04438]
* Rho1 (135962471): Ras homolog gene family, member A [K04513]
* Chc (135956285): clathrin heavy chain [K04646]
* Cbl (135954845): E3 ubiquitin-protein ligase CBL [K04707; EC 2.3.2.27]
* alpha-Cat (135963176): catenin alpha [K05691]
* 135958924: actin beta/gamma 1 [K05692]
* Act5C (135959027): actin beta/gamma 1 [K05692]
* Act57B (135959795): actin beta/gamma 1 [K05692]
* Act88F (135962005): actin beta/gamma 1 [K05692]
* Act87E (135964225): actin beta/gamma 1 [K05692]
* Vinc (135959248): vinculin [K05700]
* Src64B (135953233): tyrosine-protein kinase Src [K05704; EC 2.7.10.2]
* Fak (135959907): focal adhesion kinase 1 [K05725; EC 2.7.10.2]
* Arpc5 (135951423): actin related protein 2/3 complex, subunit 5 [K05754]
* Arpc4 (135951678): actin related protein 2/3 complex, subunit 4 [K05755]
* Arpc3A (135948644): actin related protein 2/3 complex, subunit 3 [K05756]
* Arpc1 (135950160): actin related protein 2/3 complex, subunit 1A/1B [K05757]
* Arpc2 (135951657): actin related protein 2/3 complex, subunit 2 [K05758]
* Pax (135949984): paxillin [K05760]
* Cortactin (135958286): cortactin [K06106]
* Ilk (135954767): integrin-linked kinase [K06272; EC 2.7.11.1]
* Shc (135953182): SHC-transforming protein 1 [K06279]
* Ced-12 (135950082): engulfment and cell motility protein 1 [K12366]
* mbc (135948687): dedicator of cytokinesis protein 1 [K13708]
* PolZ2 (135958473): mitotic spindle assembly checkpoint protein MAD2B [K13728]
* Septin1 (135957320): septin 2 [K16942]
* Arp2 (135957530): actin-related protein 2 [K17260]
* Arp3 (135954241): actin-related protein 3 [K18584]
* WASp (135963567): neural Wiskott-Aldrich syndrome protein [K23612]

Name of this pathway: Bacterial invasion of epithelial cells - Calliphora vicina (urban bluebottle blowfly)
KEGG pathway cvj05100
Class: Human Diseases > Infectious disease: bacterial

Many pathogenic bacteria can invade phagocytic and non-phagocytic cells and colonize them intracellularly, then become disseminated to other cells. Invasive bacteria induce their own uptake by non-phagocytic host cells (e.g. epithelial cells) using two mechanisms referred to as zipper model and trigger model. Listeria, Staphylococcus, Streptococcus, and Yersinia are examples of bacteria that enter using the zipper model. These bacteria express proteins on their surfaces that interact with cellular receptors, initiating signalling cascades that result in close apposition of the cellular membrane around the entering bacteria. Shigella and Salmonella are the examples of bacteria entering cells using the trigger model. These bacteria use type III secretion systems to inject protein effectors that interact with the actin cytoskeleton.
